Vitamin B6 metabolism in Oceanobacillus caeni HM6
Subsystem of AGORA2 Oceanobacillus caeni HM6, a genome-scale metabolic model of Oceanobacillus caeni HM6, version 2.01. It holds 8 reactions and 8 genes.
Reactions are grouped by the subsystem they have in other AGORA2 strains.

- D-Erythrose 4-phosphate + H2O + NAD+ <=> 4-Phospho-D-erythronate + 2 H+ + NADH in the cytoplasm. Erythrose 4-phosphate dehydrogenase (EC 1.2.1.72), encoded by AFL42_RS01365 or AFL42_RS13800.
- Glyceraldehyde 3-phosphate + L-glutamine + D-ribulose 5-phosphate(2-) => L-glutamate + 3 H2O + H+ + phosphate + Pyridoxal 5-phosphate in the cytoplasm. Pyridoxine biosynthesis glutamine amidotransferase (EC 2.4.2.-), encoded by AFL42_RS09230 or AFL42_RS09225.
- L-glutamate + 2-Oxo-3-hydroxy-4-phosphobutanoate <=> 2-Oxoglutarate + O-Phospho-4-hydroxy-L-threonine in the cytoplasm. O-Phospho-4-hydroxy-L-threonine:2-oxoglutarate aminotransferase (EC 2.6.1.52), encoded by AFL42_RS10525.
- H2O + O-Phospho-4-hydroxy-L-threonine => 4-Hydroxy-L-threonine + phosphate in the cytoplasm. 4-Hydroxy-L-threonine synthase (EC 4.2.3.1), encoded by AFL42_RS09295.
- NAD+ + O-Phospho-4-hydroxy-L-threonine <=> 2-Amino-3-oxo-4-phosphonooxybutyrate + H+ + NADH in the cytoplasm. NAD-dependent threonine 4-phosphate dehydrogenase (EC 1.1.1.262), encoded by AFL42_RS15410.
- ATP + Pyridoxamine => ADP + H+ + Pyridoxamine 5-phosphate in the cytoplasm. Pyridoxamine Kinase (EC 2.7.1.35), encoded by AFL42_RS03370.
- ATP + Pyridoxal => ADP + H+ + Pyridoxal 5-phosphate in the cytoplasm. Pyridoxal Kinase (EC 2.7.1.35), encoded by AFL42_RS03370.
- ATP + Pyridoxine => ADP + H+ + Pyridoxine 5-phosphate in the cytoplasm. Pyridoxine Kinase (EC 2.7.1.35), encoded by AFL42_RS03370.

Genes: AFL42_RS09295, AFL42_RS01365, AFL42_RS13800, AFL42_RS10525, AFL42_RS15410, AFL42_RS09230, AFL42_RS09225, AFL42_RS03370